AMP biosynthesis via de novo pathway in Slackia exigua ATCC 700122

Class: Purine metabolism. Proteins placed by automatic annotation (unreviewed entries).

Sub-pathway: AMP from IMP
Step 1 of 2: adenylosuccinate synthase (EC 6.3.4.4). Genes: purA (HMPREF0762_01170, D0WHD7)
  IMP + L-aspartate + GTP = N(6)-(1,2-dicarboxyethyl)-AMP + GDP + phosphate + 2 H(+) [RHEA:15753]
Step 2 of 2: adenylosuccinate lyase (EC 4.3.2.2). Genes: purB (HMPREF0762_01147, D0WHB5)
  (2S)-2-[5-amino-1-(5-phospho-beta-D-ribosyl)imidazole-4-carboxamido]succinate = 5-amino-1-(5-phospho-beta-D-ribosyl)imidazole-4-carboxamide + fumarate [RHEA:23920]
  N(6)-(1,2-dicarboxyethyl)-AMP = fumarate + AMP [RHEA:16853]
